Pathway: Nitrogen metabolism - Apis dorsata (giant honeybee)
KEGG pathway adr00910
Organism: Apis dorsata (giant honeybee) (Eukaryotes > Animals > Insects > Hymenoptera)
Genes are placed on KEGG's reference pathway by orthology. The organism may not use every step.
Only part of this genome's gene assignments is listed here.
Class: Metabolism > Energy metabolism

Reactions
- Ammonia => L-Glutamine. ATP + L-Glutamate + Ammonia <=> ADP + Orthophosphate + L-Glutamine (R00253, EC 6.3.1.2). Catalysed by glutamine synthetase: Gs2 (102670692).
- L-Glutamate <=> Ammonia. L-Glutamate + NAD+ + H2O <=> 2-Oxoglutarate + Ammonia + NADH + H+ (R00243, EC 1.4.1.3). Catalysed by glutamate dehydrogenase (NAD(P)+): Gdh (102676938).
- L-Glutamate <=> Ammonia. L-Glutamate + NADP+ + H2O <=> 2-Oxoglutarate + Ammonia + NADPH + H+ (R00248, EC 1.4.1.3). Catalysed by glutamate dehydrogenase (NAD(P)+): Gdh.
- L-Glutamine => L-Glutamate. 2 L-Glutamate + NAD+ <=> L-Glutamine + 2-Oxoglutarate + NADH + H+ (R00093, EC 1.4.1.14). Catalysed by glutamate synthase (NADH): 102678387.
- CO2 => HCO3-. HCO3- + H+ <=> CO2 + H2O (R10092, EC 4.2.1.1). Catalysed by carbonic anhydrase: 102672405, CAH1 (102675865); carbonic anhydrase: CAHbeta (102681805); carbonic anhydrase 4: 102671553.
